Inositol phosphate metabolism in Photobacterium sp.
Subsystem of Photobacterium_sp__A22_bc66__testmultiplegenomes_RAST_fbamodel_SEED_model (TheMEMOLab/SalmonMicrobialGenomeAtlas_SMGA), a genome-scale metabolic model of Photobacterium sp.. It holds 6 reactions and 9 genes.
The model file names no subsystems; reactions are grouped by the subsystem or pathway that their identifiers have in BiGG, VMH, KEGG or MetaCyc, so a group may be only a fragment of its pathway.

1. 1D myo Inositol 1 phosphate phosphohydrolase (rxn00881_c0), EC 3.1.3.25
   H2O + Inositol 1-phosphate -> Phosphate + L-Inositol  (cytosol_0)
   Genes: Photobacterium_sp._A22_bc66__testmultiplegenomes.RAST.CDS.3268

2. ATP:5-dehydro-2-deoxy-D-gluconate 6-phosphotransferase (rxn03023_c0), EC 2.7.1.92
   ATP + 5-Dehydro-2-deoxy-D-gluconate -> ADP + H+ + DKHP  (cytosol_0)
   Genes: Photobacterium_sp._A22_bc66__testmultiplegenomes.RAST.CDS.4195 or Photobacterium_sp._A22_bc66__testmultiplegenomes.RAST.CDS.4181

3. 2 Deoxy 5 keto D gluconic acid 6 phosphate Dihydroxyacetone phosphate lyase (rxn01176_c0), EC 4.1.2.29
   DKHP <-> Glycerone-phosphate + 3-Oxopropanoate  (cytosol_0)
   Genes: Photobacterium_sp._A22_bc66__testmultiplegenomes.RAST.CDS.4193

4. 5 Deoxy glucuranate isomerase (rxn12146_c0), EC 5.3.1.-
   5-Deoxy glucuronic acid <-> DKH  (cytosol_0)
   Genes: Photobacterium_sp._A22_bc66__testmultiplegenomes.RAST.CDS.4194 or Photobacterium_sp._A22_bc66__testmultiplegenomes.RAST.CDS.4189

5. 1D myo Inositol 4 phosphate phosphohydrolase (rxn00882_c0), EC 3.1.3.25
   H2O + Inositol 4-phosphate -> Phosphate + L-Inositol  (cytosol_0)
   Genes: Photobacterium_sp._A22_bc66__testmultiplegenomes.RAST.CDS.3268

6. 2,4,6/3,5-Pentahydroxycyclohexanone hydro-lyase (rxn02007_c0), EC 4.2.1.44
   2-Inosose -> H2O + DKDI  (cytosol_0)
   Genes: Photobacterium_sp._A22_bc66__testmultiplegenomes.RAST.CDS.4198 or Photobacterium_sp._A22_bc66__testmultiplegenomes.RAST.CDS.4133 or Photobacterium_sp._A22_bc66__testmultiplegenomes.RAST.CDS.4179

Genes: Photobacterium_sp._A22_bc66__testmultiplegenomes.RAST.CDS.3268, Photobacterium_sp._A22_bc66__testmultiplegenomes.RAST.CDS.4195, Photobacterium_sp._A22_bc66__testmultiplegenomes.RAST.CDS.4181, Photobacterium_sp._A22_bc66__testmultiplegenomes.RAST.CDS.4193, Photobacterium_sp._A22_bc66__testmultiplegenomes.RAST.CDS.4194, Photobacterium_sp._A22_bc66__testmultiplegenomes.RAST.CDS.4189, Photobacterium_sp._A22_bc66__testmultiplegenomes.RAST.CDS.4198, Photobacterium_sp._A22_bc66__testmultiplegenomes.RAST.CDS.4133, Photobacterium_sp._A22_bc66__testmultiplegenomes.RAST.CDS.4179